Trehalose biosynthesis in Pontibacter diazotrophicus

Class: Glycan biosynthesis. Proteins placed by automatic annotation (unreviewed entries).

Member: alpha,alpha-trehalose-phosphate synthase (UDP-forming) (EC 2.4.1.15). Genes: DXT99_11815 (A0A3D8LC37)
  D-glucose 6-phosphate + UDP-alpha-D-glucose = alpha,alpha-trehalose 6-phosphate + UDP + H(+) [RHEA:18889]
Member: trehalose-phosphatase (EC 3.1.3.12). Genes: otsB (DXT99_16745, A0A3D8L956)
  alpha,alpha-trehalose 6-phosphate + H2O = alpha,alpha-trehalose + phosphate [RHEA:23420]
Other members. Genes: treZ (DXT99_12825, A0A3D8LBM7), treZ (DXT99_11840, A0A3D8LC01)
